# Valine, leucine and isoleucine degradation - Pseudomonas sediminis
KEGG pathway psej00280
Organism: Pseudomonas sediminis (Prokaryotes > Bacteria > other Gammaproteobacteria > Pseudomonas)
Projected from a reference pathway through KEGG orthologs, so not all of it need apply to this organism.
Class: Metabolism > Amino acid metabolism

[Leucine degradation, leucine => acetoacetate + acetyl-CoA (module M00036, partly present)]
1. L-Leucine <=> 4-Methyl-2-oxopentanoate. L-Leucine + 2-Oxoglutarate <=> 4-Methyl-2-oxopentanoate + L-Glutamate (R01090, EC 2.6.1.42). Catalysed by branched-chain amino acid aminotransferase: HNQ25_21465.
2. 4-Methyl-2-oxopentanoate + Enzyme N6-(lipoyl)lysine => [Dihydrolipoyllysine-residue (2-methylpropanoyl)transferase] S-(3-methylbutanoyl)dihydrolipoyllysine. Reaction R07601 then R07602. No gene is listed for this step.
3. [Dihydrolipoyllysine-residue (2-methylpropanoyl)transferase] S-(3-methylbutanoyl)dihydrolipoyllysine => 3-Methylbutanoyl-CoA + Enzyme N6-(dihydrolipoyl)lysine. Reaction R04097. No gene is listed for this step.
4. Enzyme N6-(dihydrolipoyl)lysine => Enzyme N6-(lipoyl)lysine. Enzyme N6-(dihydrolipoyl)lysine + NAD+ <=> Enzyme N6-(lipoyl)lysine + NADH + H+ (R07618, EC 1.8.1.4). Catalysed by dihydrolipoyl dehydrogenase: lpdA (HNQ25_12240), lpdA (HNQ25_18965).
5. From the product of step 3: 3-Methylbutanoyl-CoA => 3-Methylcrotonyl-CoA. 3-Methylbutanoyl-CoA + FAD <=> 3-Methylcrotonyl-CoA + FADH2 (R04095, EC 1.3.8.4, 1.3.8.7). Catalysed by acyl-CoA dehydrogenase: HNQ25_09080, HNQ25_13710, HNQ25_14335, HNQ25_21360; isovaleryl-CoA dehydrogenase: HNQ25_11865.
6. 3-Methylcrotonyl-CoA => 3-Methylglutaconyl-CoA. ATP + 3-Methylcrotonyl-CoA + HCO3- <=> ADP + Orthophosphate + 3-Methylglutaconyl-CoA (R04138, EC 6.4.1.4). Catalysed by 3-methylcrotonyl-CoA carboxylase alpha subunit: HNQ25_11850; 3-methylcrotonyl-CoA carboxylase beta subunit: HNQ25_11860.
7. 3-Methylglutaconyl-CoA <=> (S)-3-Hydroxy-3-methylglutaryl-CoA. (S)-3-Hydroxy-3-methylglutaryl-CoA <=> 3-Methylglutaconyl-CoA + H2O (R02085, EC 4.2.1.18). Catalysed by methylglutaconyl-CoA hydratase: HNQ25_11855.
8. (S)-3-Hydroxy-3-methylglutaryl-CoA => Acetoacetate. (S)-3-Hydroxy-3-methylglutaryl-CoA <=> Acetyl-CoA + Acetoacetate (R01360, EC 4.1.3.4). Catalysed by hydroxymethylglutaryl-CoA lyase: HNQ25_09105, HNQ25_11845, HNQ25_13500.

[Further reactions]
  L-Leucine <=> 4-Methyl-2-oxopentanoate. L-Leucine + H2O + NAD+ <=> 4-Methyl-2-oxopentanoate + Ammonia + NADH + H+ (R01088, EC 1.4.1.9). Catalysed by leucine dehydrogenase: HNQ25_08415, HNQ25_10225.
  (S)-2-Methylbutanoyl-CoA => 2-Methylbut-2-enoyl-CoA. (S)-2-Methylbutanoyl-CoA + Acceptor <=> 2-Methylbut-2-enoyl-CoA + Reduced acceptor (R03172, EC 1.3.8.1, 1.3.8.7). Catalysed by butyryl-CoA dehydrogenase: HNQ25_11885; acyl-CoA dehydrogenase: HNQ25_09080, HNQ25_13710, HNQ25_14335, HNQ25_21360.
  2-Methylbut-2-enoyl-CoA => (2S,3S)-3-Hydroxy-2-methylbutanoyl-CoA. (2S,3S)-3-Hydroxy-2-methylbutanoyl-CoA <=> 2-Methylbut-2-enoyl-CoA + H2O (R04204, EC 4.2.1.17). Catalysed by 3-hydroxyacyl-CoA dehydrogenase / enoyl-CoA hydratase / 3-hydroxybutyryl-CoA epimerase: HNQ25_14100; 3-hydroxyacyl-CoA dehydrogenase / enoyl-CoA hydratase / 3-hydroxybutyryl-CoA epimerase / enoyl-CoA isomerase: fadB (HNQ25_16535).
  (2S,3S)-3-Hydroxy-2-methylbutanoyl-CoA <=> 2-Methylacetoacetyl-CoA. (2S,3S)-3-Hydroxy-2-methylbutanoyl-CoA + NAD+ <=> 2-Methylacetoacetyl-CoA + NADH + H+ (R04203, EC 1.1.1.35). Catalysed by 3-hydroxyacyl-CoA dehydrogenase / enoyl-CoA hydratase / 3-hydroxybutyryl-CoA epimerase: HNQ25_14100; 3-hydroxyacyl-CoA dehydrogenase / enoyl-CoA hydratase / 3-hydroxybutyryl-CoA epimerase / enoyl-CoA isomerase: fadB.
  2-Methylacetoacetyl-CoA => Propanoyl-CoA + Acetyl-CoA. Propanoyl-CoA + Acetyl-CoA <=> CoA + 2-Methylacetoacetyl-CoA (R00927, EC 2.3.1.16). Catalysed by acetyl-CoA acyltransferase: HNQ25_08500, fadA (HNQ25_16530).
  Acetyl-CoA <=> Acetoacetyl-CoA. 2 Acetyl-CoA <=> CoA + Acetoacetyl-CoA (R00238, EC 2.3.1.16, 2.3.1.9). Catalysed by acetyl-CoA C-acetyltransferase: HNQ25_05530, HNQ25_06415, HNQ25_11880, HNQ25_14105, HNQ25_18785, HNQ25_20520; acetyl-CoA acyltransferase: HNQ25_08500, fadA.
  2-Methylpropanoyl-CoA => 2-Methylprop-2-enoyl-CoA. 2-Methylpropanoyl-CoA + Acceptor <=> 2-Methylprop-2-enoyl-CoA + Reduced acceptor (R02661, EC 1.3.8.1, 1.3.8.7). Catalysed by butyryl-CoA dehydrogenase: HNQ25_11885; acyl-CoA dehydrogenase: HNQ25_09080, HNQ25_13710, HNQ25_14335, HNQ25_21360.
  2-Methylprop-2-enoyl-CoA => (S)-3-Hydroxyisobutyryl-CoA. 2-Methylprop-2-enoyl-CoA + H2O <=> (S)-3-Hydroxyisobutyryl-CoA (R04224, EC 4.2.1.17). Catalysed by 3-hydroxyacyl-CoA dehydrogenase / enoyl-CoA hydratase / 3-hydroxybutyryl-CoA epimerase: HNQ25_14100; 3-hydroxyacyl-CoA dehydrogenase / enoyl-CoA hydratase / 3-hydroxybutyryl-CoA epimerase / enoyl-CoA isomerase: fadB.
  (S)-Methylmalonate semialdehyde => Methylmalonate. (S)-Methylmalonate semialdehyde + NAD+ + H2O <=> Methylmalonate + NADH + H+ (R03869, EC 1.2.1.3). Catalysed by aldehyde dehydrogenase (NAD+): HNQ25_03085, HNQ25_11290.
  3-Methylcrotonyl-CoA <=> 3-Hydroxyisovaleryl-CoA. 3-Hydroxyisovaleryl-CoA <=> 3-Methylcrotonyl-CoA + H2O (R04137, EC 4.2.1.17). Catalysed by 3-hydroxyacyl-CoA dehydrogenase / enoyl-CoA hydratase / 3-hydroxybutyryl-CoA epimerase: HNQ25_14100; 3-hydroxyacyl-CoA dehydrogenase / enoyl-CoA hydratase / 3-hydroxybutyryl-CoA epimerase / enoyl-CoA isomerase: fadB.
  Acetoacetate <=> Acetoacetyl-CoA. Succinyl-CoA + Acetoacetate <=> Succinate + Acetoacetyl-CoA (R00410, EC 2.8.3.5). Catalysed by 3-oxoacid CoA-transferase subunit A: HNQ25_18775; 3-oxoacid CoA-transferase subunit B: HNQ25_18780.
  L-Valine <=> 3-Methyl-2-oxobutanoic acid. L-Valine + 2-Oxoglutarate <=> 3-Methyl-2-oxobutanoic acid + L-Glutamate (R01214, EC 2.6.1.42). Catalysed by branched-chain amino acid aminotransferase: HNQ25_21465.
  L-Valine <=> 3-Methyl-2-oxobutanoic acid. L-Valine + H2O + NAD+ <=> 3-Methyl-2-oxobutanoic acid + Ammonia + NADH + H+ (R01434, EC 1.4.1.9). Catalysed by leucine dehydrogenase: HNQ25_08415, HNQ25_10225.
  2-Methyl-3-oxopropanoate => Propanoyl-CoA. 2-Methyl-3-oxopropanoate + CoA + NAD+ <=> Propanoyl-CoA + CO2 + NADH + H+ (R00922, EC 1.2.1.27). Catalysed by malonate-semialdehyde dehydrogenase (acetylating) / methylmalonate-semialdehyde dehydrogenase: HNQ25_06220, HNQ25_17565.
  L-Isoleucine <=> (S)-3-Methyl-2-oxopentanoic acid. L-Isoleucine + 2-Oxoglutarate <=> (S)-3-Methyl-2-oxopentanoic acid + L-Glutamate (R02199, EC 2.6.1.42). Catalysed by branched-chain amino acid aminotransferase: HNQ25_21465.
  L-3-Aminoisobutanoate <=> (S)-Methylmalonate semialdehyde. L-Alanine + (S)-Methylmalonate semialdehyde <=> Pyruvate + L-3-Aminoisobutanoate (R04187, EC 2.6.1.18). Catalysed by beta-alanine--pyruvate transaminase: HNQ25_06215.
